Citric Acid Cycle in Zymomonas mobilis subsp mobilis ATCC 10988
Subsystem of EMBL GEMs Zymomonas mobilis subsp mobilis ATCC 10988, a genome-scale metabolic model of Zymomonas mobilis subsp mobilis ATCC 10988. It holds 8 reactions and 7 genes.
The model file names no subsystems; reactions are grouped by the subsystem or pathway that their identifiers have in BiGG, VMH, KEGG or MetaCyc, so a group may be only a fragment of its pathway.

1. Fumarase (FUM), EC 4.2.1.2
   Fumarate + H2O <=> L-Malate  (cytosol)
   Genes: WP_014500300.1

2. Succinyl-CoA synthetase (ADP-forming) (SUCOAS), EC 6.2.1.5
   ATP + CoA + Succinate <=> ADP + Phosphate + Succinyl-CoA  (cytosol)
   Genes: WP_011241256.1 and WP_014500864.1

3. Aconitase (ACONT), EC 4.2.1.3
   Citrate <=> Isocitrate  (cytosol)
   Genes: WP_014500848.1

4. Isocitrate dehydrogenase (NADP) (ICDHyr), EC 1.1.1.42
   Isocitrate + NADP+ <=> 2-Oxoglutarate + CO2 + NADPH  (cytosol)
   Genes: WP_014500849.1

5. 2-Oxogluterate dehydrogenase (AKGDH), EC 2.3.1.61
   2-Oxoglutarate + CoA + NAD+ => CO2 + NADH + Succinyl-CoA  (cytosol)

6. 2 oxoglutarate decarboxylase (OXGDC), EC 4.1.1.71
   2-Oxoglutarate + H+ => CO2 + Succinic semialdehyde  (cytosol)

7. Citrate lyase (CITL), EC 4.1.3.6
   Citrate => Acetate + Oxaloacetate  (cytosol)
   Genes: WP_011240392.1

8. Citrate synthase (CS), EC 2.3.3.3
   Acetyl-CoA + H2O + Oxaloacetate => Citrate + CoA + H+  (cytosol)
   Genes: WP_014500944.1